A KEGG organism pathway
Organism: Proteus mirabilis BB2000 (Prokaryotes > Bacteria > Enterobacteria > Proteus)
The steps and any description are KEGG's general ones. This genome's genes are matched to them by orthology.

Interactions and regulation (reference wiring, genes placed by orthology):
* Key: -> activation, -| inhibition, => induced expression, =| repressed expression, --- binding, -+- dissociation, ..> indirect effect, -/- lost interaction, ... state change.
* Orthophosphate is linked to phoR (relation type not given)
* phoR -> phoB (phosphorylation)
* phoB => phoA
* Nitrate/Nitrite is linked to narX (relation type not given)
* narX -> narL (phosphorylation)
* narL =| frdA; frdB; frdC; frdD
* narL => narG; narH; narJ; narI
* Magnesium cation is linked to phoQ (relation type not given)
* phoQ -> phoP (phosphorylation)
* phoP => BB2000_2960 [pagC]/BB2000_1389 [pagC]
* Polymyxin B is linked to phoQ (relation type not given)
* Potassium cation is linked to envZ (relation type not given)
* envZ -> ompR (phosphorylation)
* ompR => ompF/BB2000_0210 [ompF]
* D-Glucose 6-phosphate is linked to BB2000_0350 [uhpC]/BB2000_2545 [uhpC] (relation type not given)
* L-Fucose is linked to BB2000_0351 [fusK] (relation type not given)
* BB2000_0351 [fusK] -> BB2000_0352 [fusR] (phosphorylation)
* cpxA -> cpxR (phosphorylation)
* D-Glucose is linked to the complex of rcsC + rcsF (relation type not given)
* the complex of rcsC + rcsF -> rsbA (phosphorylation)
* rsbA -> rcsB (phosphorylation)
* baeS -> baeR (phosphorylation)
* baeR =| mdtA; mdtB; mdtC
* Potassium cation -> kdpD
* kdpD -> kdpE (phosphorylation)
* kdpE => BB2000_1239 [kdpA]; copA; BB2000_1237 [kdpC]
* Ubiquinone/Menaquinone/2-Demethylmenaquinone -| arcB
* arcB -> arcA (phosphorylation)
* glnD -> glnB
* glnB -> glnL
* glnL -> glnG (phosphorylation)
* glnG => glnA
* Nitrogen is linked to glnL (relation type not given)
* pgtC -> pgtB
* pgtB -> pgtA (phosphorylation)
* BB2000_1990 [glrK] -> the complex of BB2000_1988 [glrR] + rpoN (phosphorylation)
* the complex of cheA + aer group (aer, BB2000_1762 [tsr], BB2000_2819 [tsr], BB2000_2820 [tsr], BB2000_1761 [tap]) + cheW -> cheY; cheB (phosphorylation)
* cheB -| aer group (demethylation)
* cheR -> aer group (methylation)
* Tetrathionate is linked to ttrS (relation type not given)
* ttrS -> ttrR (phosphorylation)
* ttrR => ttrA; ttrB; ttrC
* flgM -| fliA

Genes:
* phoR (BB2000_0220): phosphate regulon sensor protein [K07636; EC 2.7.13.3]
* phoB (BB2000_0219): phosphate regulon transcriptional regulator (two-component response regulator) [K07657]
* phoA (BB2000_2568): alkaline phosphatase [K01077; EC 3.1.3.1]
* pstS (BB2000_2903): phosphate ABC transporter periplasmic substrate-binding protein PstS [K02040]
* phoQ (BB2000_1005): sensor protein PhoQ [K07637; EC 2.7.13.3]
* phoP (BB2000_1006): DNA-binding transcriptional regulator PhoP [K07660]
* BB2000_2960: outer membrane protein [K07804]
* BB2000_1389: hypothetical protein [K07804]
* envZ (BB2000_2902): osmolarity sensor protein [K07638; EC 2.7.13.3]
* ompR (BB2000_2901): osmolarity transcriptional regulator (two-component system response regulator) [K07659]
* ompF (BB2000_0835): outer membrane porin [K09476]
* BB2000_0210: outer membrane protein [K09476]
* cpxA (BB2000_3216): two-component sensor protein [K07640; EC 2.7.13.3]
* cpxR (BB2000_3217): DNA-binding transcriptional regulator CpxR [K07662]
* baeS (BB2000_1676): signal transduction histidine-protein kinase BaeS [K07642; EC 2.7.13.3]
* baeR (BB2000_1677): DNA-binding transcriptional regulator BaeR [K07664]
* mdtA (BB2000_1673): multidrug efflux system subunit MdtA [K07799]
* mdtB (BB2000_1674): multidrug efflux system subunit MdtB [K07788]
* mdtC (BB2000_1675): multidrug efflux system subunit MdtC [K07789]
* arnB (BB2000_1080): UDP-4-amino-4-deoxy-L-arabinose--oxoglutarate aminotransferase [K07806; EC 2.6.1.87]
* flhC (BB2000_1767): transcriptional activator FlhC [K02402]
* fliC2 (BB2000_1712): flagellin 2 [K02406]
* fliC1 (BB2000_1713): flagellin 1 [K02406]
* fliA (BB2000_1710): flagellar biosynthesis sigma factor [K02405]
* motA (BB2000_1766): flagellar motor protein MotA [K02556]
* kdpD (BB2000_1236): sensor protein KdpD [K07646; EC 2.7.13.3]
* kdpE (BB2000_1235): two-component response regulator of kdp operon [K07667]
* BB2000_1239: hypothetical protein [K01546]
* copA (BB2000_1238): copper exporting ATPase [K01547; EC 7.2.2.6]
* BB2000_1237: hypothetical protein [K01548]
* arcB (BB2000_0121): aerobic respiration control sensor protein ArcB [K07648; EC 2.7.13.3]
* arcA (BB2000_0164): two-component response regulator [K07773]
* BB2000_1249: hypothetical protein [K07793]
* BB2000_2945: hypothetical protein [K07793]
* BB2000_1248: hypothetical protein [K07794]
* BB2000_2946: hypothetical protein [K07794]
* BB2000_2947: hypothetical protein [K07795]
* dnaA (BB2000_3146): chromosomal replication initiator protein [K02313]
* BB2000_0382: citrate lyase beta chain [K01644; EC 4.1.3.34]
* dcuB (BB2000_0529): anaerobic C4-dicarboxylate transporter [K07792]
* sfcA (BB2000_0714): malate dehydrogenase [K00027; EC 1.1.1.38]
* narX (BB2000_0011): nitrate/nitrite teo-component system, sensor kinase [K07673; EC 2.7.13.3]
* narL (BB2000_0010): transcriptional regulator NarL [K07684]
* narP (BB2000_1641): nitrate/nitrite response regulator [K07685]
* narG (BB2000_0013): respiratory nitrate reductase 1 alpha chain [K00370; EC 1.7.5.1, 1.7.99.-]
* narH (BB2000_0014): respiratory nitrate reductase 1 beta chain [K00371; EC 1.7.5.1, 1.7.99.-]
* narI (BB2000_0016): respiratory nitrate reductase 1 gamma chain [K00374; EC 1.7.5.1, 1.7.99.-]
* narJ (BB2000_0015): respiratory nitrate reductase 1 delta chain [K00373]
* frdA (BB2000_0030): fumarate reductase flavoprotein subunit [K00244; EC 1.3.5.1]
* frdB (BB2000_0029): fumarate reductase iron-sulfur subunit [K00245; EC 1.3.5.1]
* frdC (BB2000_0028): fumarate reductase subunit C [K00246]
* frdD (BB2000_0027): fumarate reductase subunit D [K00247]
* BB2000_0350: MFS-family transporter [K07783]
* BB2000_2545: MFS-family transporter [K07783]
* BB2000_0351: two-component sensor kinase [K20263; EC 2.7.13.3]
* BB2000_0352: two-component response regulator [K20264]
* rcsF (BB2000_2399): outer membrane lipoprotein [K06080]
* rcsC (BB2000_1838): hybrid sensory kinase in two-component regulatory system with RcsB and YojN [K07677; EC 2.7.13.3]
* rsbA (BB2000_1836): phosphotransfer intermediate protein in two-component regulatory system with RcsBC [K07676; EC 2.7.13.3]
* rcsB (BB2000_1837): transcriptional regulator RcsB [K07687]
* BB2000_1563: response regulator [K07689]
* csrA (BB2000_0511): carbon storage regulator [K03563]
* atfB (BB2000_2729): type 1 fimbrial chaperone protein [K07346]
* BB2000_3477: fimbrial chaperone [K07346]
* BB2000_1497: fimbrial chaperone protein [K07346]
* BB2000_1100: fimbrial chaperone [K07346]
* BB2000_3386: fimbrial chaperone [K07346]
* BB2000_2601: fimbrial chaperone [K07346]
* BB2000_1192: outer membrane fimbrial usher protein [K07347]
* BB2000_1200: outer membrane fimbrial usher protein [K07347]
* BB2000_3385: fimbrial outer membrane usher protein [K07347]
* atfC (BB2000_2730): outer membrane usher protein [K07347]
* BB2000_2600: outer membrane usher protein [K07347]
* BB2000_3478: fimbrial outer membrane usher protein [K07347]
* BB2000_2234: fimbrial usher protein [K07347]
* BB2000_2345: fimbrial outer membrane usher protein [K07347]
* BB2000_1099: Fimbrial usher protein [K07347]
* glnD (BB2000_2424): PII uridylyl-transferase [K00990; EC 2.7.7.59]
* glnB (BB2000_1986): nitrogen regulatory protein P-II [K04751]
* glnL (BB2000_2893): nitrogen regulation protein NR(II) [K07708; EC 2.7.13.3]
* glnG (BB2000_2894): nitrogen regulation protein NR(I) [K07712]
* glnA (BB2000_2892): glutamine synthetase [K01915; EC 6.3.1.2]
* pgtC (BB2000_2544): phosphoglycerate transport system, substrate-binding/regulatory protein [K08478]
* pgtB (BB2000_2543): phosphoglycerate transport system sensor kinase [K08475; EC 2.7.13.3]
* pgtA (BB2000_2542): phosphoglycerate transport system transcriptional regulator [K08476]
* rpoN (BB2000_0091): RNA polymerase factor sigma-54 [K03092]
* BB2000_1990: two-component system sensor kinase [K07711; EC 2.7.13.3]
* BB2000_1988: two-component system response regulator (sigma-54 interacting regulator) [K07715]
* hyb0 (BB2000_0197): hydrogenase 2 small subunit [K06282; EC 1.12.99.6]
* hybC (BB2000_0200): hydrogenase 2 large subunit [K06281; EC 1.12.99.6]
* cheR (BB2000_1760): chemotaxis methyltransferase CheR [K00575; EC 2.1.1.80]
* BB2000_1762: methyl-accepting chemotaxis protein [K05874]
* BB2000_2819: methyl-accepting chemotaxis protein [K05874]
* BB2000_2820: methyl-accepting chemotaxis protein [K05874]
* BB2000_1761: methyl-accepting chemotaxis protein [K05877]
* aer (BB2000_2821): aerotaxis receptor [K03776]
* cheW (BB2000_1763): purine-binding chemotaxis protein [K03408]
* cheA (BB2000_1764): chemotaxis protein CheA [K03407; EC 2.7.13.3]
* cheY (BB2000_1758): chemotaxis response regulator [K03413]
* cheB (BB2000_1759): chemotaxis response regulator protein-glutamate methylesterase [K03412; EC 3.1.1.61, 3.5.1.44]
* ttrS (BB2000_1784): two component system sensor kinase of tetrathionate reductase complex [K13040; EC 2.7.13.3]
* ttrR (BB2000_1785): two component system response regulator of tetrathionate reductase complex [K13041]
* ttrA (BB2000_1781): tetrathionate reductase subunit A [K08357]
* ttrB (BB2000_1783): tetrathionate reductase subunit B [K08358]
* ttrC (BB2000_1782): tetrathionate reductase subunit C [K08359]
* gltL (BB2000_0580): glutamate/aspartate ABC transporter, ATP-binding protein [K10004; EC 7.4.2.1]
* gltK (BB2000_0581): glutamate/aspartate ABC transporter, permease protein [K10002]
* gltJ (BB2000_0582): glutamate/aspartate ABC transporter, permease protein [K10003]
* gltI (BB2000_0583): glutamate and aspartate transporter subunit [K10001]
* crp (BB2000_2829): cAMP-regulatory protein [K10914]
* glsA (BB2000_0461): glutaminase [K01425; EC 3.5.1.2]
* BB2000_2514: cytochrome bd ubiquinol oxidase, subunit I [K00425; EC 7.1.1.7]
* BB2000_1462: cytochrome oxidase subunit I [K00425; EC 7.1.1.7]
* cydA (BB2000_0640): cytochrome D ubiquinol oxidase subunit I [K00425; EC 7.1.1.7]
* BB2000_2513: cytochrome bd ubiquinol oxidase subunit II [K00426; EC 7.1.1.7]
* BB2000_1463: cytochrome oxidase subunit II [K00426; EC 7.1.1.7]
* cydB (BB2000_0641): cytochrome D ubiquinol oxidase subunit II [K00426; EC 7.1.1.7]
* BB2000_0642: hypothetical protein [K00424; EC 7.1.1.7]
* BB2000_2100: toxin transporter [K12530]
* BB2000_2101: HlyD-family toxin secretion protein [K12532]
* BB2000_2102: toxin transporter [K12531]
* BB2000_1289: channel-forming component of a multidrug resistance efflux pump [K12340]
* tolC (BB2000_2487): outer membrane channel protein [K12340]
* rffE (BB2000_3350): UDP-N-acetylglucosamine 2-epimerase [K01791; EC 5.1.3.14]
* wecC (BB2000_3351): UDP-N-acetyl-D-mannosamine dehydrogenase [K02472; EC 1.1.1.336]
* BB2000_0154: FecR-like transcriptional regulator [K07165]
* flgM (BB2000_1749): anti-sigma28 factor FlgM [K02398]

This pathway is Two-component system - Proteus mirabilis BB2000.
KEGG pathway pmib02020
Class: Environmental Information Processing > Signal transduction

Two-component signal transduction systems enable bacteria to sense, respond, and adapt to changes in their environment or in their intracellular state. Each two-component system consists of a sensor protein-histidine kinase (HK) and a response regulator (RR). In the prototypical two-component pathway, the sensor HK phosphorylates its own conserved His residue in response to a signal(s) in the environment. Subsequently, the phosphoryl group of HK is transferred onto a specific Asp residue on the RR. The activated RR can then effect changes in cellular physiology, often by regulating gene expression. Two-component pathways thus often enable cells to sense and respond to stimuli by inducing changes in transcription.
